Pyruvate fermentation to lactate in Arcticibacter pallidicorallinus

Class: Fermentation. Proteins placed by automatic annotation (unreviewed entries).

Sub-pathway: (S)-lactate from pyruvate
Step 1 of 1: L-lactate dehydrogenase (EC 1.1.1.27). Genes: ldh (B0I27_10666, A0A2T0U314)
  (S)-lactate + NAD(+) = pyruvate + NADH + H(+) [RHEA:23444]
